Organism: Smittium simulii. Proteins placed by automatic annotation (unreviewed entries).

Other members. Genes: BB561_002309 (A0A2T9YQV0)

Pathway: glycerol degradation via glycerol kinase pathway (polyol metabolism) in Smittium simulii.
